Aminobenzoate degradation - Priestia filamentosa
KEGG pathway beo00627
Organism: Priestia filamentosa (Prokaryotes > Bacteria > Bacilli > Priestia)
Derived from the reference map by orthology, which does not show that the pathway is active here.
Class: Metabolism > Xenobiotics biodegradation and metabolism

Reactions:
Benzoyl phosphate => Benzoate. Benzoyl phosphate + H2O <=> Benzoate + Orthophosphate (R01421, EC 3.6.1.7). Catalysed by acylphosphatase: BEH_02610.
Parathion => Paraoxon. Parathion + [Reduced NADPH---hemoprotein reductase] + Oxygen <=> Paraoxon + [Oxidized NADPH---hemoprotein reductase] + Sulfur + H2O (R05259, EC 1.14.14.1). Catalysed by cytochrome P450 / NADPH-cytochrome P450 reductase: BEH_16435.
Phenol => 4-Hydroxybenzoate. 4-Hydroxybenzoate <=> Phenol + CO2 (R01238, EC 4.1.1.61). Catalysed by vanillate/4-hydroxybenzoate decarboxylase subunit C: BEH_02260, BEH_15065; flavin prenyltransferase: BEH_01525, BEH_02255, BEH_06710; vanillate/4-hydroxybenzoate decarboxylase subunit D: BEH_02265, BEH_15060.
Crotonoyl-CoA => (S)-3-Hydroxybutanoyl-CoA. (S)-3-Hydroxybutanoyl-CoA <=> Crotonoyl-CoA + H2O (R03026, EC 4.2.1.17). Catalysed by enoyl-CoA hydratase: BEH_11180.
Benzonitrile => Benzoate. Benzonitrile + 2 H2O <=> Benzoate + Ammonia (R05591, EC 3.5.5.1). Catalysed by nitrilase: BEH_12090.
Benzamide => Benzoate. Benzamide + H2O <=> Benzoate + Ammonia (R05590, EC 3.5.1.4). Catalysed by amidase: BEH_02070, BEH_03035.
Gallate => 1,2,3-Trihydroxybenzene. Gallate <=> 1,2,3-Trihydroxybenzene + CO2 (R03247, EC 4.1.1.59). Catalysed by gallate decarboxylase subunit C: BEH_06705.
3-Hydroxy-5-oxohexanoate => 3-Hydroxy-5-oxohexanoyl-CoA. 3-Hydroxy-5-oxohexanoate + Acetyl-CoA <=> 3-Hydroxy-5-oxohexanoyl-CoA + Acetate (R07832, EC 2.8.3.8). Catalysed by acetate CoA/acetoacetate CoA-transferase alpha subunit: BEH_06210; acetate CoA/acetoacetate CoA-transferase beta subunit: BEH_06215.
